Organism: [Bacillus] enclensis. Proteins placed by automatic annotation (unreviewed entries).

Member: pyridoxal 5'-phosphate synthase (glutamine hydrolyzing) (EC 4.3.3.6). Genes: pdxS (GA0061094_4524, A0A0V8H3M7)
  aldehydo-D-ribose 5-phosphate + D-glyceraldehyde 3-phosphate + L-glutamine = pyridoxal 5'-phosphate + L-glutamate + phosphate + 3 H2O + H(+) [RHEA:31507]
Member: pyridoxal 5'-phosphate synthase (glutamine hydrolyzing) (EC 4.3.3.6); glutaminase (EC 3.5.1.2). Genes: pdxT (GA0061094_4523, A0A0V8H3L3)
  aldehydo-D-ribose 5-phosphate + D-glyceraldehyde 3-phosphate + L-glutamine = pyridoxal 5'-phosphate + L-glutamate + phosphate + 3 H2O + H(+) [RHEA:31507]
  L-glutamine + H2O = L-glutamate + NH4(+) [RHEA:15889]

Pathway: pyridoxal 5'-phosphate biosynthesis (cofactor biosynthesis) in [Bacillus] enclensis.
